Organism: Miscanthus sinensis
Source: MapMan bin assignment (PLAZA 5.0)

Genes assigned to this bin (24):
Misin10G027800, Misin03G364400, Misin16G229200, Misin17G242100, Misin07G146800, Misin05G311700, Misin12G250200, Misin02G358200, Misin06G303300, Misin11G260000, Misin04G399800, Misin17G040000, Misin05G333700, Misin05G343700, Misin06G221900, Misin06G318000, Misin17G025700, Misin09G040500, Misin05G333600, Misin01G368600, Misin12G262800, Misin05G222100, Misin16G051700, Misin11G236900

MapMan bin: RNA biosynthesis > transcriptional regulation > Homeobox  transcription factor superfamily > transcription factor (WOX)
Identifier: 15.5.3.6
Parent bin: RNA biosynthesis > transcriptional regulation > Homeobox  transcription factor superfamily
